Organism: Microvirga tunisiensis. Proteins placed by automatic annotation (unreviewed entries).

Member: acyl phosphate:glycerol-3-phosphate acyltransferase (EC 2.3.1.275). Genes: plsY (FS320_18080, A0A5N7MJJ1)
  an acyl phosphate + sn-glycerol 3-phosphate = a 1-acyl-sn-glycero-3-phosphate + phosphate [RHEA:34075]
Member: phosphate acyltransferase (EC 2.3.1.274). Genes: plsX (FS320_03490, A0A5N7MBS8)
  a fatty acyl-[ACP] + phosphate = an acyl phosphate + holo-[ACP] [RHEA:42292]

Pathway: phospholipid metabolism (lipid metabolism) in Microvirga tunisiensis.
